Organism: Puniceispirillum marinum (SeqCode). Proteins placed by automatic annotation (unreviewed entries).

Sub-pathway: sn-glycerol 3-phosphate from glycerol
Step 1 of 1: glycerol kinase (EC 2.7.1.30). Genes: glpK (SAR116_0884, D5BS80)
  glycerol + ATP = sn-glycerol 3-phosphate + ADP + H(+) [RHEA:21644]

Pathway: glycerol degradation via glycerol kinase pathway (polyol metabolism) in Puniceispirillum marinum (SeqCode).
